Pathway: Peroxisome - Actinomyces respiraculi
KEGG pathway arep04146
Organism: Actinomyces respiraculi (Prokaryotes > Bacteria > Actinomycetota > Actinomyces)
Derived from the reference map by orthology, which does not show that the pathway is active here.
Class: Cellular Processes > Transport and catabolism

Genes
ID810_02710: NADP-dependent isocitrate dehydrogenase [K00031; EC 1.1.1.42]
mvk (ID810_04845): mevalonate kinase [K00869; EC 2.7.1.36]
ID810_04415: long-chain fatty acid--CoA ligase [K01897; EC 6.2.1.3]
ID810_04420: AMP-binding protein [K01897; EC 6.2.1.3]
ID810_04965: AMP-binding protein [K01897; EC 6.2.1.3]
ID810_04970: AMP-binding protein [K01897; EC 6.2.1.3]
nudC (ID810_03380): NAD(+) diphosphatase [K03426; EC 3.6.1.22]
ID810_06955: superoxide dismutase [K04564; EC 1.15.1.1]
